L-proline degradation into L-glutamate in Mesonia hippocampi

Class: Amino-acid degradation. Proteins placed by automatic annotation (unreviewed entries).

Sub-pathway: L-glutamate from L-proline
Step 2 of 2: L-glutamate gamma-semialdehyde dehydrogenase (EC 1.2.1.88). Genes: GGR32_001316 (A0A840EPL3)
  L-glutamate 5-semialdehyde + NAD(+) + H2O = L-glutamate + NADH + 2 H(+) [RHEA:30235]
